Organism: Pukyongiella litopenaei. Proteins placed by automatic annotation (unreviewed entries).

Other members. Genes: puuE (C6Y53_13960, A0A2S0MS15)

Pathway: urate degradation (purine metabolism) in Pukyongiella litopenaei.
